UDP-β-L-rhamnose biosynthesis

Organism: Kalanchoe laxiflora
Source: KlaxifloraCyc enzyme list, placed on PMN pathways by enzyme name (computationally predicted pathway/genome database)

Identifier: PWY-3261
Synonyms: UDP-L-rhamnose biosynthesis
Pathway class: UDP-sugar Biosynthesis
Part of: UDP-sugars interconversion
Evidence in the reference record: computational

Summary (from the reference record of this pathway):
General Information: L-Rhamnose is a component of the plant cell wall pectic polysaccharides rhamnogalacturonan I and rhamnogalacturonan II and is also present in diverse secondary metabolites incliding anthocyanins, flavonoids and triterpenoids. Rhamnosyl transferases have been shown to utilize UDP-β-L-rhamnose as the donor substrate [PMID 1939145, 15020741], although in mung bean (Vigna radiata), both dTDP-β-L-Rhamnose and UDP-β-L-rhamnose were reported to act as sugar donors for the rhamnosylation of flavonoids [PMID 13864832]. In general UDP-D-glucose is used in plants rather than dTDP-D-glucose as a precursor in the de novo synthesis of L-rhamnose. Pathway Characteristics: Although the biosynthesis of UDP-L-rhamnose from UDP-D-glucose in Arabidopsis is thought to occur in one step through trifunctional enzymes (see reaction UDP-α-D-glucose + NADPH + H+ = UDP-L-rhamnose + NADP+ + H2O) [PMID 11554483], a second route has been postulated which presumes two enzymatic steps: first the conversion of UDP-D-glucose into UDP-4-keto-6-deoxy-L-mannose via an unidentified UDP-D-glucose-4,6-dehydratase followed by a final conversion to UDP-L-rhamnose via NRS/ER, an enzyme which has been shown to be able to catalyse in vitro the conversion of UDP-4-keto-6-deoxy-L-mannose into UDP-L-rhamnose [PMID 15020741]. To date RHM1 (a paralog of MUM4 which has been postulated to have the trifunctional activity mention hereabove) has been shown to possess a dehydratase domain that can catalyze the conversion of UDP-D-glucose into the reaction intermediate UDP-4-dehydro-6-deoxy-D-glucose; the enzyme could not however be fully expressed in E. coli [PMID 16766693].

Reactions in order:
1. UDP-α-D-glucose => H2O + UDP-4-dehydro-6-deoxy-α-D-glucose (EC 4.2.1.76; UDP-GLUCOSE-46-DEHYDRATASE-RXN)
   enzyme: UDP-glucose 4,6-dehydratase, encoded by Kalax.0298s0012, Kalax.0370s0018, Kalax.0442s0029, Kalax.0217s0053, Kalax.0789s0014, Kalax.0512s0016, Kalax.0117s0075, Kalax.0307s0012, Kalax.0205s0027, Kalax.0530s0006
2. UDP-4-dehydro-6-deoxy-α-D-glucose <=> UDP-4-dehydro-β-L-rhamnose (EC 5.1.3; RXN-18332)
   enzyme: UDP-4-dehydro-6-deoxy-alpha-D-glucose 3,5-epimerase, encoded by Kalax.1356s0006, Kalax.0298s0012, Kalax.0370s0018, Kalax.0442s0029, Kalax.0217s0053, Kalax.0789s0014, Kalax.0512s0016, Kalax.0117s0075, Kalax.0307s0012, Kalax.0112s0060, Kalax.0205s0027, Kalax.0530s0006
3. UDP-4-dehydro-β-L-rhamnose + NADPH + H+ => UDP-β-L-rhamnose + NADP+ (EC 1.1.1; RXN-10740)
   enzyme: UDP-4-keto-rhamnose-4-keto-reductase, encoded by Kalax.1356s0006, Kalax.0298s0012, Kalax.0370s0018, Kalax.0442s0029, Kalax.0217s0053, Kalax.0789s0014, Kalax.0512s0016, Kalax.0117s0075, Kalax.0307s0012, Kalax.0112s0060, Kalax.0205s0027, Kalax.0530s0006

Genes (12): Kalax.0298s0012, Kalax.0370s0018, Kalax.0442s0029, Kalax.0217s0053, Kalax.0789s0014, Kalax.0512s0016, Kalax.0117s0075, Kalax.0307s0012, Kalax.0205s0027, Kalax.0530s0006, Kalax.1356s0006, Kalax.0112s0060
